Menaquinone biosynthesis in Mesonia phycicola

Class: Quinol/quinone metabolism. Proteins placed by automatic annotation (unreviewed entries).

Sub-pathway: menaquinol from 1,4-dihydroxy-2-naphthoate
Step 1 of 2: 1,4-dihydroxy-2-naphthoate polyprenyltransferase (EC 2.5.1.74). Genes: menA (SAMN04488096_10688, A0A1M6FDL6)
  an all-trans-polyprenyl diphosphate + 1,4-dihydroxy-2-naphthoate + H(+) = a 2-demethylmenaquinol + CO2 + diphosphate [RHEA:26478]
Step 2 of 2: demethylmenaquinone methyltransferase (EC 2.1.1.163). Genes: menG (SAMN04488096_101279, A0A1M6AI59)
  a 2-demethylmenaquinol + S-adenosyl-L-methionine = a menaquinol + S-adenosyl-L-homocysteine + H(+) [RHEA:42640]

Not placed at a step:
Member: 2-succinyl-5-enolpyruvyl-6-hydroxy-3-cyclohexene-1-carboxylic-acid synthase (EC 2.2.1.9). Genes: menD (SAMN04488096_104223, A0A1M6DXW2)
  isochorismate + 2-oxoglutarate + H(+) = 5-enolpyruvoyl-6-hydroxy-2-succinyl-cyclohex-3-ene-1-carboxylate + CO2 [RHEA:25593]
Member: 1,4-dihydroxy-2-naphthoyl-CoA synthase (EC 4.1.3.36). Genes: menB (SAMN04488096_104219, A0A1M6DXP7)
  2-succinylbenzoyl-CoA + H(+) = 1,4-dihydroxy-2-naphthoyl-CoA + H2O [RHEA:26562]
